RNA processing > organelle machinery > RNA modification > C-to-U RNA editing > PPR-type RNA editing factor activities > RNA editing factor (CRR2)
Olea europaea, MapMan bin assignment (PLAZA 5.0)

Identifier: 16.11.3.3.4.62
Parent bin: RNA processing > organelle machinery > RNA modification > C-to-U RNA editing > PPR-type RNA editing factor activities

Genes assigned to this bin (1):
- Oeu004185.1
